Organism: Saccharum spontaneum
Source: MapMan bin assignment (PLAZA 5.0)

Component NOC2 (10):
Sspon.01G0020490-1A, Sspon.01G0020490-2C, Sspon.01G0020490-3D, Sspon.01G0055360-1C, Sspon.05G0020070-1A, Sspon.05G0020070-2C, Sspon.05G0020070-3D, Sspon.08G0015360-1A, Sspon.08G0015360-1P, Sspon.08G0015370-3D

Component NOC3 (2):
Sspon.01G0012490-3C Sspon.01G0012490-2B

MapMan bin: Protein biosynthesis > ribosome biogenesis > large ribosomal subunit (LSU) > LSU processome > pre-60S ribosomal subunit nuclear export > NOC export complexes
Identifier: 17.1.2.2.2.1
Parent bin: Protein biosynthesis > ribosome biogenesis > large ribosomal subunit (LSU) > LSU processome > pre-60S ribosomal subunit nuclear export
Child terms with annotated genes: Protein biosynthesis > ribosome biogenesis > large ribosomal subunit (LSU) > LSU processome > pre-60S ribosomal subunit nuclear export > NOC export complexes > component NOC2 (10); Protein biosynthesis > ribosome biogenesis > large ribosomal subunit (LSU) > LSU processome > pre-60S ribosomal subunit nuclear export > NOC export complexes > component NOC3 (2)
